A KEGG organism pathway
Organism: Nicotiana tomentosiformis (Eukaryotes > Plants > Eudicots > Nightshade family)
Genes are placed on KEGG's reference pathway by orthology. The organism may not use every step.

## Reactions
- 1-Methylxanthine => 1-Methyluric acid. 1-Methylxanthine + H2O + Oxygen <=> 1-Methyluric acid + Hydrogen peroxide (R07942, EC 1.17.3.2). Catalysed by xanthine dehydrogenase/oxidase: 104111014.
- 1,3,7-Trimethyluric acid => 3,6,8-Trimethylallantoin. 1,3,7-Trimethyluric acid + Oxygen + 2 H2O <=> 3,6,8-Trimethylallantoin + CO2 + Hydrogen peroxide (R07981, EC 1.7.3.3). Catalysed by urate oxidase: 104091371.
- 1,7-Dimethylxanthine => 1,7-Dimethyluric acid. 1,7-Dimethylxanthine + Oxygen + H2O <=> 1,7-Dimethyluric acid + Hydrogen peroxide (R07977, EC 1.17.3.2). Catalysed by xanthine dehydrogenase/oxidase: 104111014.
- Theobromine => 3,7-Dimethyluric acid. Theobromine + H2O + Oxygen <=> 3,7-Dimethyluric acid + Hydrogen peroxide (R07978, EC 1.17.3.2). Catalysed by xanthine dehydrogenase/oxidase: 104111014.
- 7-Methylxanthine => 7-Methyluric acid. 7-Methylxanthine + Oxygen + H2O <=> 7-Methyluric acid + Hydrogen peroxide (R07979, EC 1.17.3.2). Catalysed by xanthine dehydrogenase/oxidase: 104111014.

The pathway described above: Caffeine metabolism - Nicotiana tomentosiformis
KEGG pathway nto00232
Class: Metabolism > Biosynthesis of other secondary metabolites
